Vesicle trafficking > endocytic trafficking > Retromer-mediated protein recycling > Retromer complex > component VPS35
Lactuca sativa, MapMan bin assignment (PLAZA 5.0)

Identifier: 22.4.2.1.1
Parent bin: Vesicle trafficking > endocytic trafficking > Retromer-mediated protein recycling > Retromer complex

Genes assigned to this bin (3):
- Lsat_1_v5_gn_0_1260
- Lsat_1_v5_gn_3_72040
- Lsat_1_v5_gn_4_135361
